Rsa1.0_00037.1_g00022.1 targets
Raphanus sativus, PlantRegMap

Method: promoter motif matches that lie in conserved elements or pass the FunTFBS conservation filter

Targets with a functional binding site (FunTFBS) (16):
Rsa1.0_03828.1_g00004.1, Rsa1.0_01528.1_g00003.1, Rsa1.0_01301.1_g00009.1, Rsa1.0_00093.1_g00025.1, Rsa1.0_00430.1_g00005.1, Rsa1.0_00999.1_g00003.1, Rsa1.0_00387.1_g00044.1, Rsa1.0_00222.1_g00006.1, Rsa1.0_01302.1_g00005.1, Rsa1.0_00568.1_g00009.1, Rsa1.0_00589.1_g00017.1, Rsa1.0_00419.1_g00022.1, Rsa1.0_00476.1_g00038.1, Rsa1.0_00236.1_g00026.1, Rsa1.0_03420.1_g00004.1, Rsa1.0_02746.1_g00003.1

Targets with a motif in a conserved element (71):
Rsa1.0_00016.1_g00089.1, Rsa1.0_00020.1_g00033.1, Rsa1.0_00021.1_g00037.1, Rsa1.0_00055.1_g00004.1, Rsa1.0_00056.1_g00055.1, Rsa1.0_00062.1_g00039.1, Rsa1.0_00065.1_g00052.1, Rsa1.0_00065.1_g00053.1, Rsa1.0_00065.1_g00061.1, Rsa1.0_00071.1_g00008.1, Rsa1.0_00101.1_g00011.1, Rsa1.0_00107.1_g00048.1, Rsa1.0_00128.1_g00053.1, Rsa1.0_00128.1_g00054.1, Rsa1.0_00160.1_g00004.1, Rsa1.0_00174.1_g00008.1, Rsa1.0_00191.1_g00023.1, Rsa1.0_00196.1_g00006.1, Rsa1.0_00201.1_g00001.1, Rsa1.0_00201.1_g00014.1, Rsa1.0_00201.1_g00041.1, Rsa1.0_00228.1_g00002.1, Rsa1.0_00339.1_g00034.1, Rsa1.0_00377.1_g00003.1, Rsa1.0_00385.1_g00014.1,
Rsa1.0_00477.1_g00010.1, Rsa1.0_00508.1_g00015.1, Rsa1.0_00549.1_g00007.1, Rsa1.0_00556.1_g00034.1, Rsa1.0_00570.1_g00014.1, Rsa1.0_00720.1_g00009.1, Rsa1.0_00765.1_g00002.1, Rsa1.0_00855.1_g00007.1, Rsa1.0_00860.1_g00006.1, Rsa1.0_00892.1_g00007.1, Rsa1.0_00915.1_g00014.1, Rsa1.0_00960.1_g00009.1, Rsa1.0_01004.1_g00002.1, Rsa1.0_01016.1_g00021.1, Rsa1.0_01104.1_g00030.1, Rsa1.0_01149.1_g00003.1, Rsa1.0_01194.1_g00009.1, Rsa1.0_01209.1_g00002.1, Rsa1.0_01339.1_g00008.1, Rsa1.0_01411.1_g00012.1, Rsa1.0_01501.1_g00001.1, Rsa1.0_01562.1_g00003.1, Rsa1.0_01570.1_g00007.1, Rsa1.0_01600.1_g00005.1, Rsa1.0_01739.1_g00005.1,
Rsa1.0_01846.1_g00002.1, Rsa1.0_02233.1_g00002.1, Rsa1.0_02259.1_g00006.1, Rsa1.0_02259.1_g00007.1, Rsa1.0_02266.1_g00006.1, Rsa1.0_02428.1_g00001.1, Rsa1.0_02937.1_g00001.1, Rsa1.0_02963.1_g00006.1, Rsa1.0_03418.1_g00003.1, Rsa1.0_04002.1_g00004.1, Rsa1.0_04062.1_g00002.1, Rsa1.0_04071.1_g00002.1, Rsa1.0_04085.1_g00001.1, Rsa1.0_04387.1_g00003.1, Rsa1.0_05006.1_g00002.1, Rsa1.0_05126.1_g00001.1, Rsa1.0_05206.1_g00002.1, Rsa1.0_06165.1_g00002.1, Rsa1.0_06165.1_g00003.1, Rsa1.0_06206.1_g00001.1, Rsa1.0_06458.1_g00001.1
